Organism: Sorghum bicolor
Source: MapMan bin assignment (PLAZA 5.0)

Genes assigned to this bin (2):
- LOC8078306 (uncharacterized LOC8078306)
- LOC8072089 (uncharacterized LOC8072089)

MapMan bin: RNA biosynthesis > transcriptional regulation > transcriptional repression > transcriptional co-repressor (ECAP)
Identifier: 15.5.51.2
Parent bin: RNA biosynthesis > transcriptional regulation > transcriptional repression
